# Nitrogen metabolism - Nicrophorus vespilloides (burying beetle)
KEGG pathway nvl00910
Organism: Nicrophorus vespilloides (burying beetle) (Eukaryotes > Animals > Insects > Coleoptera)
Genes are placed on KEGG's reference pathway by orthology. The organism may not use every step.
Class: Metabolism > Energy metabolism

The biological process of the nitrogen cycle is a complex interplay among different microorganisms catalyzing different reactions, where nitrogen is found in various oxidation states ranging from +5 in nitrate to -3 in ammonia. The core nitrogen cycle involves four reduction pathways and two oxidation pathways. Nitrogen fixation is the process of reducing atmospheric molecular nitrogen to ammonia, a biologically useful reduced form incorporated into amino acids and other vital compounds. The ability of fixing atmospheric nitrogen by the nitrogenase enzyme complex is present in restricted prokaryotes (diazotrophs). The other reduction pathways are assimilatory nitrate reduction and dissimilatory nitrate reduction both for conversion to ammonia, and denitrification. Denitrification is a respiration in which nitrate or nitrite is reduced as a terminal electron acceptor under low oxygen or anoxic conditions, producing gaseous nitrogen compounds (N2, NO and N2O) to the atmosphere. The two oxidation pathways are nitrification and anaerobic ammonium oxidation (anammox). Nitrification is the oxidation of ammonia (NH3) with oxygen into nitrite followed by the oxidation of nitrite into nitrate. The first step is performed by ammonia-oxidizing microorganisms (e.g., Nitrosomonas and Nitrosococcus) and the second step by nitrite-oxidizing microorganisms (e.g., Nitrobacter). Anammox is a biochemical process of oxidizing ammonium (NH4+) into dinitrogen gas (N2) using nitrite as an electron acceptor. It occurs in the anammoxosome, a membrane bound compartment inside the cytoplasm, of anammox bacteria (e.g., Planctomycetes).

Reactions:
  Ammonia => L-Glutamine. ATP + L-Glutamate + Ammonia <=> ADP + Orthophosphate + L-Glutamine (R00253, EC 6.3.1.2). Catalysed by glutamine synthetase: Gs2 (108560816), 108566707.
  L-Glutamate <=> Ammonia. L-Glutamate + NAD+ + H2O <=> 2-Oxoglutarate + Ammonia + NADH + H+ (R00243, EC 1.4.1.3). Catalysed by glutamate dehydrogenase (NAD(P)+): Gdh (108563375), 108564081.
  L-Glutamate <=> Ammonia. L-Glutamate + NADP+ + H2O <=> 2-Oxoglutarate + Ammonia + NADPH + H+ (R00248, EC 1.4.1.3). Catalysed by glutamate dehydrogenase (NAD(P)+): Gdh, 108564081.
  L-Glutamine => L-Glutamate. 2 L-Glutamate + NAD+ <=> L-Glutamine + 2-Oxoglutarate + NADH + H+ (R00093, EC 1.4.1.14). Catalysed by glutamate synthase (NADH): 108563867.
  CO2 => HCO3-. HCO3- + H+ <=> CO2 + H2O (R10092, EC 4.2.1.1). Catalysed by carbonic anhydrase: 108559322, 108559323, 108559344, CAH3 (108559366), 108562131, 108563269, CAH9 (108569473); carbonic anhydrase: CAHbeta (108556874).
